Ubiquinone biosynthesis in Fasciola gigantica

Class: Cofactor biosynthesis. Proteins placed by automatic annotation (unreviewed entries).

Member: 2-methoxy-6-polyprenyl-1,4-benzoquinol methylase (EC 2.1.1.201). Genes: FGIG_07449 (A0A504Z3X0)
  a 2-methoxy-6-(all-trans-polyprenyl)benzene-1,4-diol + S-adenosyl-L-methionine = a 5-methoxy-2-methyl-3-(all-trans-polyprenyl)benzene-1,4-diol + S-adenosyl-L-homocysteine + H(+) [RHEA:28286]
Member: 3-demethoxyubiquinol 3-hydroxylase (EC 1.14.99.60). Genes: FGIG_03505 (A0A504YW01)
  a 5-methoxy-2-methyl-3-(all-trans-polyprenyl)benzene-1,4-diol + AH2 + O2 = a 3-demethylubiquinol + A + H2O [RHEA:50908]
Member: 4-hydroxy-3-methoxy-5-polyprenylbenzoate decarboxylase (EC 4.1.1.130). Genes: FGIG_08685 (A0A504YWY7)
  a 4-hydroxy-3-methoxy-5-(all-trans-polyprenyl)benzoate + H(+) = a 2-methoxy-6-(all-trans-polyprenyl)phenol + CO2 [RHEA:81179]
Other members. Genes: FGIG_03903 (A0A504Z934)
